Carbohydrate-active enzymes of one genome, by CAZy family (locus or protein name [GenBank protein]).
Glycoside Hydrolases (GH) in 11 proteins; GlycosylTransferases (GT) in 26 proteins; Carbohydrate Esterases (CE) in 1 proteins; Carbohydrate-Binding Modules (CBM) in 3 proteins

GH3 (1): TUM19853C_14480 (NagZ) [BCD73430.1]
GH23 (2): TUM19853C_05060 [BCD72488.1]; TUM19853C_21590 [BCD74141.1]
GH23+CBM50+CBM50 (1): TUM19853C_09790 [BCD72961.1]
GH65 (3): TUM19853C_15710 (fragment) [BCD73553.1]; TUM19853C_15690 (fragment) [BCD73551.1]; TUM19853C_15700 (fragment) [BCD73552.1]
GH102 (1): TUM19853C_20740 [BCD74056.1]
GH103 (1): TUM19853C_09620 [BCD72944.1]
GH104 (1): TUM19853C_07750 [BCD72757.1]
GHnc (1): TUM19853C_17570 [BCD73739.1]
GT2 (5): TUM19853C_02320 [BCD72214.1]; TUM19853C_13820 (fragment) [BCD73364.1]; TUM19853C_21790 [BCD74161.1]; TUM19853C_21760 (LgtA) [BCD74158.1]; TUM19853C_13810 (fragment) [BCD73363.1]
GT4 (8): TUM19853C_02310 [BCD72213.1]; TUM19853C_11710 (fragment) [BCD73153.1]; TUM19853C_11690 (fragment) [BCD73151.1]; TUM19853C_14950 [BCD73477.1]; TUM19853C_14940 [BCD73476.1]; TUM19853C_17940 [BCD73776.1]; TUM19853C_20960 [BCD74078.1]; TUM19853C_11700 (fragment) [BCD73152.1]
GT8 (1): TUM19853C_21780 [BCD74160.1]
GT9 (2): TUM19853C_05520 [BCD72534.1]; TUM19853C_19630 (fragment) [BCD73945.1]
GT19 (1): TUM19853C_18130 (LpxB) [BCD73795.1]
GT25 (2): TUM19853C_21800 [BCD74162.1]; TUM19853C_21770 [BCD74159.1]
GT28 (1): TUM19853C_15370 (MurG) [BCD73519.1]
GT30 (1): TUM19853C_19440 [BCD73926.1]
GT51 (2): TUM19853C_14820 (MrcA) [BCD73464.1]; TUM19853C_16010 (MtgA) [BCD73583.1]
GT52 (1): TUM19853C_04700 [BCD72452.1]
GT104 (1): TUM19853C_05950 [BCD72577.1]
GT119 (1): TUM19853C_15380 [BCD73520.1]
CE11 (1): TUM19853C_20890 (LpxC) [BCD74071.1]
CBM50 (2): TUM19853C_04860 [BCD72468.1]; TUM19853C_19060 [BCD73888.1]

Name of this entry: Neisseria gonorrhoeae TUM19853.